A KEGG organism pathway
Organism: Infirmifilum lucidum (Prokaryotes > Archaea > Thermoproteota > Infirmifilum)
Genes are placed on KEGG's reference pathway by orthology. The organism may not use every step.
Only part of this genome's gene assignments is listed here.

Reaction sequence 1:
1) L-Aspartate => Iminoaspartate. L-Aspartate + NAD+ <=> Iminoaspartate + NADH + H+ (R07410, EC 1.4.1.21). Catalysed by aspartate dehydrogenase: nadX (IG193_08095). Alternatively: L-Aspartate + NADP+ <=> Iminoaspartate + NADPH + H+ (R07407, EC 1.4.1.21). Catalysed by aspartate dehydrogenase: nadX.
2) Iminoaspartate => Quinolinate. Quinolinate + 2 H2O + Orthophosphate <=> Iminoaspartate + Glycerone phosphate (R04292, EC 2.5.1.72). Catalysed by quinolinate synthase: nadA (IG193_08085).
3) Quinolinate => Nicotinate D-ribonucleotide. Nicotinate D-ribonucleotide + Diphosphate + CO2 <=> Quinolinate + 5-Phospho-alpha-D-ribose 1-diphosphate (R03348, EC 2.4.2.19). Catalysed by nicotinate-nucleotide pyrophosphorylase (carboxylating): nadC (IG193_08090).
4) Nicotinate D-ribonucleotide <=> Deamino-NAD+. ATP + Nicotinate D-ribonucleotide <=> Diphosphate + Deamino-NAD+ (R03005, EC 2.7.7.1). Catalysed by nicotinamide-nucleotide adenylyltransferase: IG193_03425, IG193_04980.
5) Deamino-NAD+ => NAD+. ATP + Deamino-NAD+ + Ammonia <=> AMP + Diphosphate + NAD+ (R00189, EC 6.3.1.5). Catalysed by NAD+ synthase: IG193_02530.

Further reactions:
- Nicotinate D-ribonucleotide <=> Nicotinate. Nicotinate D-ribonucleotide + Diphosphate + ADP + Orthophosphate <=> Nicotinate + 5-Phospho-alpha-D-ribose 1-diphosphate + ATP + H2O + H+ (R01724, EC 6.3.4.21). Catalysed by nicotinate phosphoribosyltransferase: IG193_03015.
- Nicotinate D-ribonucleotide => Nicotinate D-ribonucleoside. Nicotinate D-ribonucleotide + H2O <=> Nicotinate D-ribonucleoside + Orthophosphate (R03346, EC 3.1.3.5). Catalysed by 5'/3'-nucleotidase: surE (IG193_02735), IG193_06875.
- Nicotinamide D-ribonucleotide <=> NAD+. ATP + Nicotinamide D-ribonucleotide <=> Diphosphate + NAD+ (R00137, EC 2.7.7.1). Catalysed by nicotinamide-nucleotide adenylyltransferase: IG193_03425, IG193_04980.
- NAD+ => NADP+. ATP + NAD+ <=> ADP + NADP+ (R00104, EC 2.7.1.23). Catalysed by NAD+ kinase: IG193_05100, IG193_08080.
- Nicotinamide D-ribonucleotide => Nicotinamide-beta-riboside. Nicotinamide D-ribonucleotide + H2O <=> Nicotinamide-beta-riboside + Orthophosphate (R02323, EC 3.1.3.5). Catalysed by 5'/3'-nucleotidase: surE, IG193_06875.

Name of this pathway: Nicotinate and nicotinamide metabolism - Infirmifilum lucidum
KEGG pathway thel00760
Class: Metabolism > Metabolism of cofactors and vitamins
